Predicted complex ALAS1-RCHY1
Organism: Homo sapiens
Complex Portal accession: CPX-15307

Components:
ALAS1 (5-aminolevulinate synthase, non-specific, mitochondrial, UniProt P13196)
RCHY1 (RING finger and CHY zinc finger domain-containing protein 1, UniProt Q96PM5)

hu.MAP: huMAP3_07371.1
Evidence: machine learning method evidence used in automatic assertion (ECO:0008004)